A KEGG organism pathway
Organism: Halioglobus maricola (Prokaryotes > Bacteria > other Gammaproteobacteria > Halioglobus)
The steps and any description are KEGG's general ones. This genome's genes are matched to them by orthology.

## Reactions
* Naphthalene => cis-1,2-Dihydronaphthalene-1,2-diol. Naphthalene + Oxygen + NADH + H+ <=> cis-1,2-Dihydronaphthalene-1,2-diol + NAD+ (R02968, EC 1.14.12.12). Catalysed by naphthalene 1,2-dioxygenase ferredoxin component: EY643_05350.
* Salicylate => 2,5-Dihydroxybenzoate. Salicylate + NADH + Oxygen + H+ <=> 2,5-Dihydroxybenzoate + NAD+ + H2O (R07709, EC 1.14.13.172). Catalysed by naphthalene 1,2-dioxygenase ferredoxin component: EY643_05350.
* Salicylate => 2,5-Dihydroxybenzoate. Salicylate + NADPH + Oxygen + H+ <=> 2,5-Dihydroxybenzoate + NADP+ + H2O (R07710, EC 1.14.13.172). Catalysed by naphthalene 1,2-dioxygenase ferredoxin component: EY643_05350.
* 1-Methylnaphthalene => cis-1,2-Dihydroxy-1,2-dihydro-8-methylnaphthalene. 1-Methylnaphthalene + Oxygen + NADH + H+ <=> cis-1,2-Dihydroxy-1,2-dihydro-8-methylnaphthalene + NAD+ (R06909, EC 1.14.12.12). Catalysed by naphthalene 1,2-dioxygenase ferredoxin component: EY643_05350.
* 1-Hydroxymethylnaphthalene => 1-Naphthaldehyde. 1-Hydroxymethylnaphthalene + NAD+ <=> 1-Naphthaldehyde + NADH + H+ (R06917, EC 1.1.1.1). Catalysed by S-(hydroxymethyl)glutathione dehydrogenase / alcohol dehydrogenase: EY643_08130.
* (2-Naphthyl)methanol => 2-Naphthaldehyde. (2-Naphthyl)methanol + NAD+ <=> 2-Naphthaldehyde + NADH + H+ (R06927, EC 1.1.1.1). Catalysed by S-(hydroxymethyl)glutathione dehydrogenase / alcohol dehydrogenase: EY643_08130.
* (2-Naphthyl)methanol => cis-1,2-Dihydroxy-1,2-dihydro-7-hydroxymethylnaphthalene. (2-Naphthyl)methanol + Oxygen + NADH + H+ <=> cis-1,2-Dihydroxy-1,2-dihydro-7-hydroxymethylnaphthalene + NAD+ (R06930, EC 1.14.12.12). Catalysed by naphthalene 1,2-dioxygenase ferredoxin component: EY643_05350.
* 2-Methylnaphthalene => cis-1,2-Dihydroxy-1,2-dihydro-7-methylnaphthalene. 2-Methylnaphthalene + Oxygen + NADH + H+ <=> cis-1,2-Dihydroxy-1,2-dihydro-7-methylnaphthalene + NAD+ (R06937, EC 1.14.12.12). Catalysed by naphthalene 1,2-dioxygenase ferredoxin component: EY643_05350.

Name of this pathway: Naphthalene degradation - Halioglobus maricola
KEGG pathway halc00626
Class: Metabolism > Xenobiotics biodegradation and metabolism
